DTMP biosynthesis via salvage pathway in Sulfitobacter brevis

Class: Pyrimidine metabolism. Proteins placed by automatic annotation (unreviewed entries).

Sub-pathway: dTMP from thymine
Step 1 of 2: thymidine phosphorylase (EC 2.4.2.4); pyrimidine-nucleoside phosphorylase (EC 2.4.2.2). Genes: deoA (SAMN04488523_104298, A0A1I1XAC7)
  thymidine + phosphate = 2-deoxy-alpha-D-ribose 1-phosphate + thymine [RHEA:16037]
